One subsystem of EMBL GEMs Saccharomonospora xinjiangensis XJ 54, a genome-scale metabolic model of Saccharomonospora xinjiangensis XJ 54: 4 reactions and 1 gene.
The model file names no subsystems; reactions are grouped by the subsystem or pathway that their identifiers have in BiGG, VMH, KEGG or MetaCyc, so a group may be only a fragment of its pathway.

1. Alpha-glucuronidase, de-branching xylan
   H2O + Xylan (4 backbone units, 1 glcur side chain) ⇌ D-Glucuronate + Xylotetraose  (cytosol)

2. Exo-xylosidase
   3 H2O + Xylotetraose ⇌ 4 D-Xylose  (cytosol)
   Genes: WP_006240260.1

3. Exo-xylosidase
   2 H2O + Xylotriose ⇌ 3 D-Xylose  (cytosol)
   Genes: WP_006240260.1

4. Exo-xylosidase
   H2O + Xylobiose ⇌ 2 D-Xylose  (cytosol)
   Genes: WP_006240260.1

Subsystem: Xylan Metabolism